ABC transporters - Pseudopodoces humilis (Tibetan ground-tit)
KEGG pathway phi02010
Organism: Pseudopodoces humilis (Tibetan ground-tit) (Eukaryotes > Animals > Birds > Passeriformes)
Projected from a reference pathway through KEGG orthologs, so not all of it need apply to this organism.
Class: Environmental Information Processing > Membrane transport

Genes:
- CFTR (102114534): cystic fibrosis transmembrane conductance regulator [K05031; EC 5.6.1.6]
- ABCC8 (102105363): ATP-binding cassette subfamily C (CFTR/MRP) member 8 [K05032]
- 102106840: ATP-binding cassette subfamily C (CFTR/MRP) member 9 [K05033]
- ABCA1 (102112452): ATP-binding cassette sub-family A member 1 isoform X2 [K05641]
- ABCA7 (102113780): ATP-binding cassette sub-family A member 7 [K05641]
- ABCA2 (102103985): ATP-binding cassette, subfamily A (ABC1), member 2 [K05642]
- ABCA3 (102113181): ATP-binding cassette, subfamily A (ABC1), member 3 [K05643]
- ABCA4 (102106296): ATP-binding cassette, subfamily A (ABC1), member 4 [K05644]
- ABCA12 (102112951): ATP-binding cassette, subfamily A (ABC1), member 12 [K05646]
- ABCA13 (102109132): ATP binding cassette, subfamily A (ABC1), member 13 [K05647]
- ABCA5 (102114566): ATP-binding cassette, subfamily A (ABC1), member 5 [K05648]
- 102109093: antigen peptide transporter 1-like [K05653; EC 7.4.2.14]
- 102108912: antigen peptide transporter 2-like isoform X1 [K05654; EC 7.4.2.14]
- ABCB8 (102100881): ATP-binding cassette, subfamily B (MDR/TAP), member 8 [K05655]
- ABCB9 (102111027): ATP-binding cassette sub-family B member 9 [K05656]
- ABCB10 (102107703): ATP-binding cassette, subfamily B (MDR/TAP), member 10 [K05657]
- ABCB1 (102110628): multidrug resistance protein 1 isoform X1 [K05658; EC 7.6.2.2]
- ABCB5 (102110379): ATP-binding cassette, subfamily B (MDR/TAP), member 5 [K05660]
- ABCB6 (102102860): ATP-binding cassette, subfamily B (MDR/TAP), member 6 [K05661]
- ABCB7 (102104530): ATP-binding cassette, subfamily B (MDR/TAP), member 7 [K05662]
- ABCB11 (102112536): ATP-binding cassette, subfamily B (MDR/TAP), member 11 [K05664]
- ABCC1 (102100964): multidrug resistance-associated protein 1 isoform X1 [K05665; EC 7.6.2.3]
- ABCC2 (102110444): ATP-binding cassette, subfamily C (CFTR/MRP), member 2 [K05666]
- ABCC3 (102110979): ATP-binding cassette, subfamily C (CFTR/MRP), member 3 [K05667]
- ABCC5 (102106246): ATP-binding cassette, subfamily C (CFTR/MRP), member 5 [K05668]
- ABCC6 (102101158): ATP-binding cassette, subfamily C (CFTR/MRP), member 6 [K05669]
- ABCC4 (102103585): ATP-binding cassette, subfamily C (CFTR/MRP), member 4 [K05673]
- ABCC10 (102114001): ATP-binding cassette, subfamily C (CFTR/MRP), member 10 [K05674]
- ABCD2 (102105541): ATP-binding cassette sub-family D member 2 [K05676; EC 7.6.2.4]
- ABCD3 (102102866): ATP-binding cassette sub-family D member 3 [K05677; EC 7.6.2.4]
- ABCD4 (102100170): ATP-binding cassette sub-family D member 4 isoform X1 [K05678; EC 7.6.2.8]
- ABCG1 (102109542): ATP-binding cassette, subfamily G (WHITE), member 1 [K05679]
- ABCG4 (102103456): ATP-binding cassette, subfamily G (WHITE), member 4 [K05680]
- ABCG2 (102109428): ATP-binding cassette sub-family G member 2 [K05681]
- 102111871: ATP-binding cassette sub-family G member 2-like [K05681]
- ABCG5 (102109117): ATP-binding cassette, subfamily G (WHITE), member 5 (sterolin 1) [K05683]
- ABCG8 (102109295): ATP-binding cassette, subfamily G (WHITE), member 8 (sterolin 2) [K05684]
